sucrose biosynthesis II

Organism: Oryza punctata
Source: OpunctataCyc enzyme list, placed on PMN pathways by enzyme name (computationally predicted pathway/genome database)

Identifier: PWY-7238
Synonyms: sucrose biosynthesis II (from starch degradation intermediates); sucrose biosynthesis II (plant cytosol)
Pathway class: Sucrose Biosynthesis
Linked pathways: maltose -> TRANS-RXN-239 -> starch degradation II; D-glucopyranose -> starch degradation II -> glucose [in] => glucose [out]
Expected taxonomic range: Viridiplantae
Evidence in the reference record: experimental
References: PMID 16661543, 17080591, 20696445, 14996213, 23393426, 16640603, 16980562

Summary (from the reference record of this pathway):
General Background Sucrose is an important disaccharide in plants and plays a major role in moving carbon through the plant via the phloem from "source" tissues such as photosynthesizing leaves to "sink" tissues such as roots [PMID 23393426]. In the light, triose phosphate, the product of photosynthetic carbon fixation, is transported from the chloroplast into the cytoplasm where it is transformed to hexose phosphate by enzymes of the gluconeogenesis pathway. These hexoses are then used in sucrose biosynthesis. However, as shown in this pathway, sucrose is also produced from the degradation of starch reserves using maltose and β-D-glucopyranose exported from the chloroplast [PMID 23393426]. About This Pathway During starch breakdown in the chloroplast, maltose and β-D-glucopyranose are liberated through a cascade of different enzymatic reactions. maltose can then be transported to the cytosol via MEX1 while β-D-glucopyranose can be transported by pGlcT. In the cytosol, the maltose is used by DPE2 to attach glucosyl units to the poorly defined class of compounds referred to as Soluble HeteroGlycans (SHG). This liberates one glucose directly, but PHS2 can also liberate the deposited glucose from SHG in the form of α-D-glucopyranose 1-phosphate [PMID 16980562, 23393426, 16640603]. This can then be used in a series of reactions shared with the other sucrose biosynthesis pathway. Namely, α-D-glucopyranose 1-phosphate can be converted to UDP-α-D-glucose and then sucrose via a sucrose 6F-phosphate intermediate. Meanwhile, the β-D-glucopyranose derived from starch degradation can be converted to β-D-glucose 6-phosphate vias the activity of cytosolic hexokinase. This product can also then be funneled toward the production of α-D-glucopyranose 1-phosphate via the activity of a phosphoglucomutase. There is another enzyme that can form sucrose - EC 2.4.1.13, sucrose synthase. However, the name of this latter enzyme is misleading, since it has been shown that under most physiological conditions it catalyzes a sucrose cleavage reaction, and is thus involved in sucrose degradation (see sucrose degradation II (sucrose synthase)).

Reaction steps:
1. a plant soluble heteroglycan + maltose <=> a plant soluble heteroglycan + D-glucopyranose (EC 2.4.1.25; RXN-14354)
   no enzyme is linked to this step in the database
2. D-glucopyranose + ATP => D-glucopyranose 6-phosphate + ADP + H+ (EC 2.7.1.1, 2.7.1.2; GLUCOKIN-RXN)
   enzyme: hexokinase, encoded by OPUNC08G07730, OPUNC01G29130, OPUNC01G42480, OPUNC05G05330, OPUNC05G12470, OPUNC05G20740, OPUNC05G21150, OPUNC01G05620, OPUNC07G06140, OPUNC01G15340, OPUNC01G15360, OPUNC07G11370
3. D-glucopyranose 6-phosphate <=> α-D-glucopyranose 1-phosphate (EC 5.4.2.2; PHOSPHOGLUCMUT-RXN)
   enzyme: phosphoglucomutase, encoded by OPUNC10G04080, OPUNC03G28940, OPUNC07G11440
4. a plant soluble heteroglycan + phosphate => a plant soluble heteroglycan + α-D-glucopyranose 1-phosphate (EC 2.4.1.1; RXN-14353)
   no enzyme is linked to this step in the database
   follows step 1
5. α-D-glucopyranose 1-phosphate + UTP + H+ <=> UDP-α-D-glucose + diphosphate (EC 2.7.7.64, 2.7.7.9; GLUC1PURIDYLTRANS-RXN)
   no enzyme is linked to this step in the database
   follows step 3
6. α-D-glucose 6-phosphate <=> β-D-fructofuranose 6-phosphate (EC 5.3.1.9; PGLUCISOM-RXN)
   enzyme: glucose-6-phosphate isomerase, encoded by OPUNC08G06750, OPUNC08G16130, OPUNC09G11590, OPUNC03G32950, OPUNC06G09360
   follows step 2
7. UDP-α-D-glucose + β-D-fructofuranose 6-phosphate => sucrose 6F-phosphate + UDP + H+ (EC 2.4.1.14; SUCROSE-PHOSPHATE-SYNTHASE-RXN)
   enzyme: sucrose phosphate synthase, encoded by OPUNC08G09160, OPUNC01G40830, OPUNC02G05660, OPUNC11G07520, OPUNC06G20220
   follows step 5
8. sucrose 6F-phosphate + H2O => sucrose + phosphate (EC 3.1.3.24; SUCROSE-PHOSPHATASE-RXN)
   enzyme: sucrose phosphate phosphatase, encoded by OPUNC02G02770, OPUNC05G02890, OPUNC01G16730

Genes (28): OPUNC08G07730, OPUNC01G29130, OPUNC01G42480, OPUNC05G05330, OPUNC05G12470, OPUNC05G20740, OPUNC05G21150, OPUNC01G05620, OPUNC07G06140, OPUNC01G15340, OPUNC01G15360, OPUNC07G11370, OPUNC10G04080, OPUNC03G28940, OPUNC07G11440, OPUNC08G06750, OPUNC08G16130, OPUNC09G11590, OPUNC03G32950, OPUNC06G09360, OPUNC08G09160, OPUNC01G40830, OPUNC02G05660, OPUNC11G07520, OPUNC06G20220, OPUNC02G02770, OPUNC05G02890, OPUNC01G16730
